Organism: Zea mays Ki3
Source: MaizeGDB_E2P2_Ki3 E2P2 pathway table (computationally predicted pathway/genome database)

Reactions in order:
1. urate + H+ => urate + H+ (transport across a membrane, sides not stored in this copy)
   no enzyme is linked to this step in the database
2. urate + NADH + H+ <=> xanthine + NAD+ + H2O (EC 1.17.1.4)
   enzyme: xanthine dehydrogenase, encoded by Zm00029ab021360, Zm00029ab046620, Zm00029ab082010
3. xanthine + H+ => xanthine + H+ (transport across a membrane, sides not stored in this copy)
   no enzyme is linked to this step in the database

Genes (3): Zm00029ab021360, Zm00029ab046620, Zm00029ab082010

This is the pathway nucleobase ascorbate transport I

Identifier: PWY-6237
Pathway class: Transport
References: PMID 11283348, 8721750

Summary (from the reference record of this pathway):
Nucleobase derivatives play important roles in cell energization, senescence, and defense reactions. Nucelobase metabolism is compartmentalized extensively and that suggests that several nucleobase transporters with distinct specificities function in different membranes. The Atpup1 gene was identified from Arabidopsis thaliana. Atpup1 was shown to be a a purine transporter by complementation tests in yeast mutants. Nucleobase transporters have been reported in microbes and fungi and belong to NAT family (nucleobase ascorbate transporters. In Zea mays 13 genes have been identified. Leaf permease 1 is a NAT gene known to play a physiological role in chloroplast development and membrane integrity of Zea mays [PMID 8721750]. It transports uric acid–xanthine with high efficiency [PMID 11283348].
